Organism: Hymenobacter luteus. Proteins placed by automatic annotation (unreviewed entries).

Sub-pathway: 2-amino-4-hydroxy-6-hydroxymethyl-7,8-dihydropteridine diphosphate from 7,8-dihydroneopterin triphosphate
Step 3 of 4: dihydroneopterin aldolase (EC 4.1.2.25). Genes: HNQ93_000242 (A0A7W9WB89)
  7,8-dihydroneopterin = 6-hydroxymethyl-7,8-dihydropterin + glycolaldehyde [RHEA:10540]

Sub-pathway: 5,6,7,8-tetrahydrofolate from 7,8-dihydrofolate
Step 1 of 1: dihydrofolate reductase (EC 1.5.1.3). Genes: HNQ93_003872 (A0A7W9WE23)
  (6S)-5,6,7,8-tetrahydrofolate + NADP(+) = 7,8-dihydrofolate + NADPH + H(+) [RHEA:15009]

Not placed at a step:
Other members. Genes: HNQ93_001660 (A0A7W9T101)

Pathway: tetrahydrofolate biosynthesis (cofactor biosynthesis) in Hymenobacter luteus.
